ecModel_batch_improved (Yeast-Species-GEMs, ec_Komagataella_pastoris_GEM): Mannose type O-glycan biosynthesis
Organism: Komagataella phaffii GS115
6 reactions and 4 genes.

1. dolichyl-phosphate-mannose--protein mannosyltransferase (arm)
   dolichyl D-mannosyl phosphate -> pmet_r_0362  (endoplasmic reticulum)
   Genes: (PAS_chr4_0777 and PAS_chr2-1_0212) or (PAS_chr2-1_0257 and PAS_chr2-1_0212) or PAS_chr4_0777 or Komagataella_pastoris@Seq_3615 or PAS_chr2-1_0212 or PAS_chr2-1_0257

2. dolichyl-phosphate-mannose--protein mannosyltransferase (No1)
   pmet_r_0362 [endoplasmic reticulum] + 0.05176 prot_C4QZZ6 [cytoplasm] + 0.05176 prot_C4R8W7 [cytoplasm] -> dolichyl phosphate [endoplasmic reticulum] + H+ [endoplasmic reticulum] + mannan [endoplasmic reticulum]
   Genes: PAS_chr4_0777 and PAS_chr2-1_0212

3. dolichyl-phosphate-mannose--protein mannosyltransferase (No2)
   pmet_r_0362 [endoplasmic reticulum] + 0.05176 prot_C4QZZ6 [cytoplasm] + 1.38889e-05 prot_C4R045 [cytoplasm] -> dolichyl phosphate [endoplasmic reticulum] + H+ [endoplasmic reticulum] + mannan [endoplasmic reticulum]
   Genes: PAS_chr2-1_0257 and PAS_chr2-1_0212

4. dolichyl-phosphate-mannose--protein mannosyltransferase (No3)
   pmet_r_0362 [endoplasmic reticulum] + 0.05176 prot_C4R8W7 [cytoplasm] -> dolichyl phosphate [endoplasmic reticulum] + H+ [endoplasmic reticulum] + mannan [endoplasmic reticulum]
   Genes: PAS_chr4_0777

5. dolichyl-phosphate-mannose--protein mannosyltransferase (No4)
   pmet_r_0362 [endoplasmic reticulum] + 0.05176 prot_C4QZZ6 [cytoplasm] -> dolichyl phosphate [endoplasmic reticulum] + H+ [endoplasmic reticulum] + mannan [endoplasmic reticulum]
   Genes: PAS_chr2-1_0212

6. dolichyl-phosphate-mannose--protein mannosyltransferase (No5)
   pmet_r_0362 [endoplasmic reticulum] + 1.38889e-05 prot_C4R045 [cytoplasm] -> dolichyl phosphate [endoplasmic reticulum] + H+ [endoplasmic reticulum] + mannan [endoplasmic reticulum]
   Genes: PAS_chr2-1_0257